A KEGG organism pathway
Organism: Microbispora hainanensis (Prokaryotes > Bacteria > Actinomycetota > Microbispora)
Genes are placed on KEGG's reference pathway by orthology. The organism may not use every step.

## Reaction sequence 1
1. alpha-D-Glucose => alpha-D-Glucose 6-phosphate. ATP + alpha-D-Glucose <=> ADP + alpha-D-Glucose 6-phosphate (R01786, EC 2.7.1.2). Catalysed by glucokinase: OHB01_32975; glucokinase: OHB01_05040, OHB01_14750, OHB01_23610, OHB01_30685, OHB01_38810. Alternatively: Polyphosphate + alpha-D-Glucose <=> Polyphosphate + alpha-D-Glucose 6-phosphate (R02189, EC 2.7.1.63). Catalysed by polyphosphate glucokinase: OHB01_38495.
2. alpha-D-Glucose 6-phosphate <=> D-Fructose 6-phosphate (R13199, EC 5.3.1.9). Catalysed by glucose-6-phosphate isomerase: OHB01_34665.
3. D-Fructose 6-phosphate => D-Fructose 1,6-bisphosphate. ATP + D-Fructose 6-phosphate <=> ADP + D-Fructose 1,6-bisphosphate (R00756, EC 2.7.1.11). Catalysed by ATP-dependent phosphofructokinase / diphosphate-dependent phosphofructokinase: OHB01_23685.
4. D-Fructose 1,6-bisphosphate <=> Glycerone phosphate + D-Glyceraldehyde 3-phosphate (R01068, EC 4.1.2.13). Catalysed by fructose-bisphosphate aldolase, class II: fbaA (OHB01_12210).
5. Glycerone phosphate <=> D-Glyceraldehyde 3-phosphate. D-Glyceraldehyde 3-phosphate <=> Glycerone phosphate (R01015, EC 5.3.1.1). Catalysed by triosephosphate isomerase (TIM): tpiA (OHB01_34730).
6. D-Glyceraldehyde 3-phosphate <=> 3-Phospho-D-glyceroyl phosphate. D-Glyceraldehyde 3-phosphate + Orthophosphate + NAD+ <=> 3-Phospho-D-glyceroyl phosphate + NADH + H+ (R01061, EC 1.2.1.12). Catalysed by glyceraldehyde 3-phosphate dehydrogenase (phosphorylating): gap (OHB01_31995), gap (OHB01_34740).
7. 3-Phospho-D-glyceroyl phosphate <=> 3-Phospho-D-glycerate. ATP + 3-Phospho-D-glycerate <=> ADP + 3-Phospho-D-glyceroyl phosphate (R01512, EC 2.7.2.3). Catalysed by phosphoglycerate kinase: OHB01_34735.
8. 3-Phospho-D-glycerate <=> 2-Phospho-D-glycerate. 2-Phospho-D-glycerate <=> 3-Phospho-D-glycerate (R01518, EC 5.4.2.11). Catalysed by 2,3-bisphosphoglycerate-dependent phosphoglycerate mutase: OHB01_15465.
9. 2-Phospho-D-glycerate <=> Phosphoenolpyruvate. 2-Phospho-D-glycerate <=> Phosphoenolpyruvate + H2O (R00658, EC 4.2.1.11). Catalysed by enolase 1/2/3: eno (OHB01_05185).
10. Phosphoenolpyruvate => Pyruvate. ATP + Pyruvate <=> ADP + Phosphoenolpyruvate (R00200, EC 2.7.1.40). Catalysed by pyruvate kinase: pyk (OHB01_24685).

## Reaction sequence 2
1. Oxaloacetate => Phosphoenolpyruvate. GTP + Oxaloacetate <=> GDP + Phosphoenolpyruvate + CO2 (R00431, EC 4.1.1.32). Catalysed by phosphoenolpyruvate carboxykinase (GTP): OHB01_04930. Alternatively: ITP + Oxaloacetate <=> IDP + Phosphoenolpyruvate + CO2 (R00726, EC 4.1.1.32). Catalysed by phosphoenolpyruvate carboxykinase (GTP): OHB01_04930.
2. Phosphoenolpyruvate <=> 2-Phospho-D-glycerate. Reaction R00658 (eno), as in step 9 of reaction sequence 1.
3. 2-Phospho-D-glycerate <=> 3-Phospho-D-glycerate. Reaction R01518 (OHB01_15465), as in step 8 of reaction sequence 1.
4. 3-Phospho-D-glycerate <=> 3-Phospho-D-glyceroyl phosphate. Reaction R01512 (OHB01_34735), as in step 7 of reaction sequence 1.
5. 3-Phospho-D-glyceroyl phosphate <=> D-Glyceraldehyde 3-phosphate. Reaction R01061 (gap), as in step 6 of reaction sequence 1.
6. D-Glyceraldehyde 3-phosphate <=> Glycerone phosphate. Reaction R01015 (tpiA), as in step 5 of reaction sequence 1.
7. Glycerone phosphate + D-Glyceraldehyde 3-phosphate <=> D-Fructose 1,6-bisphosphate. Reaction R01068 (fbaA), as in step 4 of reaction sequence 1.
8. D-Fructose 1,6-bisphosphate => D-Fructose 6-phosphate. D-Fructose 1,6-bisphosphate + H2O <=> D-Fructose 6-phosphate + Orthophosphate (R00762, EC 3.1.3.11). Catalysed by fructose-1,6-bisphosphatase II: glpX (OHB01_04815).

## Reaction sequence 3
1. Pyruvate + Thiamin diphosphate => 2-(alpha-Hydroxyethyl)thiamine diphosphate. Pyruvate + Thiamin diphosphate <=> 2-(alpha-Hydroxyethyl)thiamine diphosphate + CO2 (R00014, EC 1.2.4.1). Catalysed by pyruvate dehydrogenase E1 component: aceE (OHB01_38840), aceE (OHB01_39090).
2. 2-(alpha-Hydroxyethyl)thiamine diphosphate + Enzyme N6-(lipoyl)lysine <=> [Dihydrolipoyllysine-residue acetyltransferase] S-acetyldihydrolipoyllysine + Thiamin diphosphate (R03270, EC 1.2.4.1). Catalysed by pyruvate dehydrogenase E1 component: aceE.
3. [Dihydrolipoyllysine-residue acetyltransferase] S-acetyldihydrolipoyllysine <=> Acetyl-CoA + Enzyme N6-(dihydrolipoyl)lysine. Acetyl-CoA + Enzyme N6-(dihydrolipoyl)lysine <=> CoA + [Dihydrolipoyllysine-residue acetyltransferase] S-acetyldihydrolipoyllysine (R02569, EC 2.3.1.12). Catalysed by pyruvate dehydrogenase E2 component (dihydrolipoyllysine-residue acetyltransferase): sucB (OHB01_23375).
  Alternative to steps 1-3: Pyruvate => Acetyl-CoA. Pyruvate + CoA + NAD+ <=> Acetyl-CoA + CO2 + NADH + H+ (R00209, EC 1.2.1.104). Catalysed by pyruvate dehydrogenase E1 component: aceE; dihydrolipoyl dehydrogenase: lpdA (OHB01_06990), lpdA (OHB01_23380); pyruvate dehydrogenase E2 component (dihydrolipoyllysine-residue acetyltransferase): sucB. Alternatively: 2 Reduced ferredoxin + Acetyl-CoA + CO2 + 2 H+ <=> 2 Oxidized ferredoxin + Pyruvate + CoA (R01196, EC 1.2.7.11). Catalysed by 2-oxoglutarate/2-oxoacid ferredoxin oxidoreductase subunit alpha: OHB01_14105, OHB01_31765; 2-oxoglutarate/2-oxoacid ferredoxin oxidoreductase subunit beta: OHB01_14100, OHB01_31760.
4. Enzyme N6-(dihydrolipoyl)lysine <=> Enzyme N6-(lipoyl)lysine. Enzyme N6-(dihydrolipoyl)lysine + NAD+ <=> Enzyme N6-(lipoyl)lysine + NADH + H+ (R07618, EC 1.8.1.4). Catalysed by dihydrolipoyl dehydrogenase: lpdA.

## Further reactions
  alpha-D-Glucose <=> beta-D-Glucose (R01602, EC 5.1.3.3). Catalysed by aldose 1-epimerase: OHB01_02275, OHB01_33195.
  beta-D-Glucose => beta-D-Glucose 6-phosphate. ATP + beta-D-Glucose <=> ADP + beta-D-Glucose 6-phosphate (R01600, EC 2.7.1.2). Catalysed by glucokinase: OHB01_32975; glucokinase: OHB01_05040, OHB01_14750, OHB01_23610, OHB01_30685, OHB01_38810.
  beta-D-Glucose => beta-D-Glucose 6-phosphate. Polyphosphate + beta-D-Glucose <=> Polyphosphate + beta-D-Glucose 6-phosphate (R02187, EC 2.7.1.63). Catalysed by polyphosphate glucokinase: OHB01_38495.
  alpha-D-Glucose 6-phosphate <=> beta-D-Glucose 6-phosphate (R02739, EC 5.3.1.9). Catalysed by glucose-6-phosphate isomerase: OHB01_34665.
  alpha-D-Glucose 6-phosphate <=> beta-D-Fructose 6-phosphate (R02740, EC 5.3.1.9). Catalysed by glucose-6-phosphate isomerase: OHB01_34665.
  D-Fructose 6-phosphate <=> D-Fructose 1,6-bisphosphate. Diphosphate + D-Fructose 6-phosphate <=> Orthophosphate + D-Fructose 1,6-bisphosphate (R00764, EC 2.7.1.90). Catalysed by ATP-dependent phosphofructokinase / diphosphate-dependent phosphofructokinase: OHB01_23685.
  Pyruvate <=> Phosphoenolpyruvate. ATP + Pyruvate + H2O <=> AMP + Phosphoenolpyruvate + Orthophosphate (R00199, EC 2.7.9.2). Catalysed by pyruvate, water dikinase: OHB01_13745, ppsA (OHB01_29655).
  Pyruvate <=> Phosphoenolpyruvate. ATP + Pyruvate + Orthophosphate <=> AMP + Phosphoenolpyruvate + Diphosphate (R00206, EC 2.7.9.1). Catalysed by pyruvate, orthophosphate dikinase: ppdK (OHB01_22470).
  Acetate => Acetyl-CoA. ATP + Acetate + CoA <=> AMP + Diphosphate + Acetyl-CoA (R00235, EC 6.2.1.1). Catalysed by acetyl-CoA synthetase: acs (OHB01_13010).
  Acetaldehyde <=> Acetate. Acetaldehyde + NAD+ + H2O <=> Acetate + NADH + H+ (R00710, EC 1.2.1.3). Catalysed by aldehyde dehydrogenase (NAD+): OHB01_00165, OHB01_02470, OHB01_11785, OHB01_14575, OHB01_31605.
  Acetaldehyde <=> Acetate. Acetaldehyde + NADP+ + H2O <=> Acetate + NADPH + H+ (R00711, EC 1.2.1.-). Catalysed by aldehyde dehydrogenase: OHB01_01750.
  Ethanol <=> Acetaldehyde. Ethanol + NAD+ <=> Acetaldehyde + NADH + H+ (R00754, EC 1.1.1.1). Catalysed by S-(hydroxymethyl)glutathione dehydrogenase / alcohol dehydrogenase: OHB01_03475, OHB01_20705; alcohol dehydrogenase, propanol-preferring: OHB01_01990, OHB01_36160.
  D-Glucose => alpha-D-Glucose 6-phosphate. Protein N(pi)-phospho-L-histidine + D-Glucose <=> Protein histidine + alpha-D-Glucose 6-phosphate (R02738, EC 2.7.1.199). Catalysed by sugar PTS system EIIA component: OHB01_17730.
  Salicin => Salicin 6-phosphate. Protein N(pi)-phospho-L-histidine + Salicin <=> Protein histidine + Salicin 6-phosphate (R04394, EC 2.7.1.-). Catalysed by sugar PTS system EIIA component: OHB01_17730.
  Salicin 6-phosphate => beta-D-Glucose 6-phosphate. Salicin 6-phosphate + H2O <=> Salicyl alcohol + beta-D-Glucose 6-phosphate (R05134, EC 3.2.1.86). Catalysed by 6-phospho-beta-glucosidase: OHB01_33640.
  Arbutin => Arbutin 6-phosphate. Protein N(pi)-phospho-L-histidine + Arbutin <=> Protein histidine + Arbutin 6-phosphate (R05132, EC 2.7.1.-). Catalysed by sugar PTS system EIIA component: OHB01_17730.
  Arbutin 6-phosphate => beta-D-Glucose 6-phosphate. Arbutin 6-phosphate + H2O <=> Hydroquinone + beta-D-Glucose 6-phosphate (R05133, EC 3.2.1.86). Catalysed by 6-phospho-beta-glucosidase: OHB01_33640.

This pathway is Glycolysis / Gluconeogenesis - Microbispora hainanensis.
KEGG pathway mhai00010
Class: Metabolism > Carbohydrate metabolism

## Modules complete in this genome
  Glycolysis, core module involving three-carbon compounds (M00002)
  Gluconeogenesis, oxaloacetate => fructose-6P (M00003)
  Glycolysis (Embden-Meyerhof pathway), glucose => pyruvate (M00001)
  Pyruvate oxidation, pyruvate => acetyl-CoA (M00307)
